Organism: Gulosibacter chungangensis. Proteins placed by automatic annotation (unreviewed entries).

Sub-pathway: 5-phospho-alpha-D-ribose 1-diphosphate from D-ribose 5-phosphate (route I)
Step 1 of 1: ribose-phosphate diphosphokinase (EC 2.7.6.1). Genes: prs (F8O05_08460, A0A7J5BAW6)
  D-ribose 5-phosphate + ATP = 5-phospho-alpha-D-ribose 1-diphosphate + AMP + H(+) [RHEA:15609]

Pathway: 5-phospho-alpha-D-ribose 1-diphosphate biosynthesis (metabolic intermediate biosynthesis) in Gulosibacter chungangensis.
